One subsystem of Path2Models BMID000000142422, a genome-scale metabolic model of Brucella suis biovar 1 (strain 1330): 13 reactions and 10 genes.
The model assigns no subsystems; reactions are grouped by the KEGG pathway of their KEGG reaction, so a group may be only a fragment of its pathway. Arrows are two-way because the pipeline did not curate directions.

reaction | equation | compartment | EC | gene rule | PMID
O3-acetyl-L-serine:hydrogen-sulfide 2-amino-2-carboxyethyltransferase | acetate + L-cysteine zwitterion <-> O-acetyl-L-serine zwitterion + hydrogen sulfide | intracellular | 2.5.1.47, 2.5.1.49, 2.5.1.65, 4.2.99.8 | BS1330_I1049 | -
acetyl-CoA:L-serine O-acetyltransferase | CoA + O-acetyl-L-serine zwitterion <-> acetyl-CoA(4-) + L-serine | intracellular | 2.3.1.30 | BS1330_I1258 | -
O4-succinyl-L-homoserine:hydrogen sulfide S-(3-amino-3-carboxypropyl)transferase | O-succinyl-L-homoserinate(1-) + hydrogen sulfide <-> homocysteine zwitterion + succinate(2-) | intracellular | 2.5.1.-, 2.5.1.48, 4.2.99.9 | BS1330_I0306 | -
hydrogen-sulfide:NADP+ oxidoreductase | 3 H2O + 3 NADP(+) + hydrogen sulfide <-> 3 H(+) + 3 NADPH + HSO(3)(-) | intracellular | 1.8.1.2, 1.8.2.2 | BS1330_I0181 or BS1330_II0230 | -
adenosine 3',5'-bisphosphate,sulfite:oxidized-thioredoxin oxidoreductase (3'-phosphoadenosine-5'-phosphosulfate -forming) | H(+) + thioredoxin disulfide + adenosine 3',5'-bisphosphate + HSO(3)(-) <-> thioredoxin + 3'-phosphoadenosine-5'-phosphosulfate | intracellular | 1.8.4.8 | BS1330_I0182 | -
ATP:adenylylsulfate 3'-phosphotransferase | H(+) + 3'-phosphoadenosine-5'-phosphosulfate + ADP <-> adenosine 5'-phosphosulfate + ATP | intracellular | 2.7.1.25 | BS1330_I0194 or BS1330_I0195 | -
ATP:sulfate adenylyltransferase | H(+) + ATP + sulfate <-> diphosphate(3-) + adenosine 5'-phosphosulfate | intracellular | 2.7.7.4 | BS1330_I0193 or BS1330_I0194 | -
3'-Phospho-5'-adenylyl sulfate 3'-phosphohydrolase | H2O + 3'-phosphoadenosine-5'-phosphosulfate <-> adenosine 5'-phosphosulfate + phosphate | intracellular | 3.1.3.7 | BS1330_I0195 or BS1330_I0194 | -
ADP:sulfate adenylyltransferase | H(+) + sulfate + ADP <-> adenosine 5'-phosphosulfate + phosphate | intracellular | 2.7.7.5 | BS1330_I0193 or BS1330_I0194 | -
Adenylylsulfate sulfohydrolase | H2O + adenosine 5'-phosphosulfate <-> 2 H(+) + AMP + sulfate | intracellular | 3.6.2.1 | BS1330_I0193 or BS1330_I0194 | -
Hydrogen-sulfide:ferredoxin oxidoreductase | 8 H(+) + 3 reduced ferredoxin + HSO(3)(-) <-> 3 oxidized ferredoxin + 3 H2O + hydrogen sulfide | intracellular | 1.8.7.1 | BS1330_I0181 or BS1330_II0230 | -
hydrogen-sulfide:acceptor oxidoreductase | 3 H2O + hydrogen sulfide + an oxidized electron acceptor <-> 6 H(+) + AH2 + HSO(3)(-) | intracellular | 1.8.99.1 | BS1330_I0181 or BS1330_II0230 | -
Succinyl-CoA:L-homoserine O-succinyltransferase | CoA + O-succinyl-L-homoserinate(1-) <-> L-homoserine zwitterion + succinyl-CoA(5-) | intracellular | 2.3.1.46 | BS1330_II0482 | -

Subsystem: Sulfur metabolism